Organism: Legionella parisiensis. Proteins placed by automatic annotation (unreviewed entries).

Sub-pathway: UDP-N-acetyl-alpha-D-glucosamine from N-acetyl-alpha-D-glucosamine 1-phosphate
Step 1 of 1: UDP-N-acetylglucosamine diphosphorylase (EC 2.7.7.23); glucosamine-1-phosphate N-acetyltransferase (EC 2.3.1.157). Genes: glmU (lpari_03323, A0A1E5JM24)
  N-acetyl-alpha-D-glucosamine 1-phosphate + UTP + H(+) = UDP-N-acetyl-alpha-D-glucosamine + diphosphate [RHEA:13509]
  alpha-D-glucosamine 1-phosphate + acetyl-CoA = N-acetyl-alpha-D-glucosamine 1-phosphate + CoA + H(+) [RHEA:13725]

Pathway: UDP-N-acetyl-alpha-D-glucosamine biosynthesis (nucleotide-sugar biosynthesis) in Legionella parisiensis.
